Pthlh
Organism: Mus musculus (translated from human by orthology)
Evidence: text mining, prediction, high-throughput screens or automatic expansion of pathway diagrams; not curated as such by hand
Identifier: Q924X4

Text-mined or predicted regulation:
Prkcb (Protein kinase C beta type) acts on Pthlh [NetworKIN; PMID 17570479]
Tp53 (Cellular tumor antigen p53) induces transcription of Pthlh [ExTRI, GEREDB, RegNetwork, TRED, DoRothEA confidence D; PMID 11132926, 8537338, 8752179]
Ar (Androgen receptor) induces transcription of Pthlh [ExTRI, GEREDB, HTRIdb, RegNetwork, TRED, DoRothEA confidence D; PMID 8462465, 20610535]
Gli3 (Transcription activator GLI3) induces transcription of Pthlh [ExTRI, GEREDB; PMID 16284117, 17328886]
Nfil3 (Nuclear factor interleukin-3-regulated protein) induces transcription of Pthlh [ExTRI; PMID 18829486, 21826652]
Runx2 (Runt-related transcription factor 2) induces transcription of Pthlh [GEREDB; PMID 12952183, 18829534]
Bcl3 (B-cell lymphoma 3 protein homolog) induces transcription of Pthlh [ExTRI; PMID 17554373]
Cebpb (CCAAT/enhancer-binding protein beta) induces transcription of Pthlh [ExTRI; PMID 17390372]
Epas1 (Endothelial PAS domain-containing protein 1) induces transcription of Pthlh [ExTRI; PMID 20890122]
Foxn1 (Forkhead box protein N1) induces transcription of Pthlh [ExTRI; PMID 8537338]
Sox6 (Transcription factor SOX-6) induces transcription of Pthlh [GEREDB; PMID 19759178]
Sp7 (Transcription factor Sp7) induces transcription of Pthlh [ExTRI; PMID 18829486]
Transcription factors without a cited paper, each regulates transcription of Pthlh: Batf, Bcl11a, Ebf1, Ep300, Irf4, Mef2a, Mef2c, Pax5, Rad21, Smc3, Spi1, Tbp, Tcf12, Yy1, Znf143 [ENCODE-distal]; Ctcf [ENCODE-distal, PAZAR, DoRothEA confidence D]; E2f4, Egr1, Fos, Foxa1, Gata2, Gata3, Hnf4a, Prdm14, Sox2, Stat1, Tfap2c [PAZAR, DoRothEA confidence D]; Klf6, Nfe2l1, Pcgf2, Zzz3 [ReMap, DoRothEA confidence D]; Rara, Rarb, Rarg [RegNetwork, TRED, DoRothEA confidence D]; Suz12 [ENCODE-proximal]